A KEGG organism pathway
Organism: Spodoptera litura (tobacco cutworm) (Eukaryotes > Animals > Insects > Lepidoptera)
Derived from the reference map by orthology, which does not show that the pathway is active here.

[Interactions and regulation (reference wiring, genes placed by orthology)]
vn activates Egfr.
Egfr activates Shc and dos.
Shc activates Sos.
Sos activates Ras85D.
Ras85D activates raf.
raf binds 14-3-3zeta.
raf phosphorylates Dsor1.
Dsor1 phosphorylates rl.
rl inhibits cic, Gro/111355272 [GRO] and aop by phosphorylation.
rl phosphorylates pnt.
pnt induces expression of pros.
Gro/111355272 [GRO] represses expression of dsf/111360502 [NR2E1] and hkb.
cic represses expression of dsf/111360502 [NR2E1] and hkb.
aop represses expression of pros and 111353829 [LZ].
111353829 [LZ] induces expression of pros.
Noki inhibits Egfr.
vap inhibits Ras85D.
111348455 [KRN] activates Egfr.
sev activates drk, dos and csw/111360895 [PTPN11].
drk activates dos and Sos.
csw/111360895 [PTPN11] activates drk and dos.
sty inhibits drk.
sty activates RasGAP1.
RasGAP1 inhibits Ras85D.
mts dephosphorylates ksr and raf.
ksr binds 14-3-3zeta.
PTP-ER inhibits rl by dephosphorylation.
msk activates rl.
edl inhibits pnt and aop.
emb inhibits aop.
111352160 [SIAH1]/111359342 [SIAH1] binds ebi.
111352160 [SIAH1]/111359342 [SIAH1] activates eff.
eff inhibits 111357446 [TTK] by ubiquitination.
111357446 [TTK] represses expression of 111353829 [LZ].
Src42A phosphorylates Dok.
Dok activates Shark.
Shark acts indirectly on msn.
msn phosphorylates slpr and Tak1.
msn binds 111358584 [TRAF6].
111358584 [TRAF6] binds Tak1.
Tak1 phosphorylates hep and Mkk4.
Mkk4 phosphorylates bsk.
bsk phosphorylates Jra.
bsk inhibits aop by phosphorylation.
aop represses expression of dpp and chic.
Jra binds kay.
hep phosphorylates bsk.
slpr phosphorylates hep.
Src64B phosphorylates Dok.
Btk29A phosphorylates Dok.
111350826 [RREB1] inhibits the complex of Jra + kay.
The complex of Jra + kay induces expression of dpp and chic.
raw inhibits the complex of Jra + kay.
wgn activates 111358584 [TRAF6].
RhoL/Mtl/111359294 [RAC1] activates msn and slpr.
alph inhibits slpr and Tak1 by dephosphorylation.
Cka binds bsk, hep, Jra and kay.
CYLD activates 111358584 [TRAF6].
Tab2 binds 111358584 [TRAF6] and Tak1.
Mekk1 phosphorylates lic.
lic phosphorylates P38mapk.
P38mapk phosphorylates Atf-2 and Mef2.
P38mapk indirectly induces expression of 111360257 [TBX2].
Atf-2 induces expression of Duox.
Mef2 induces expression of Sod2.
Ask1 phosphorylates lic.
Tak1 phosphorylates lic.
slpr phosphorylates lic.
dpp activates tkv.
tkv acts indirectly on P38mapk.

[Genes]
tsl (111354412): torso-like protein isoform X1 [K12377]
111354474: torso-like protein [K12377]
aos (111355350): protein giant-lens [K02104]
vn (111349207): protein vein isoform X1 [K16690]
111348455: pro-epidermal growth factor-like [K16691]
Egfr (111361028): epidermal growth factor receptor isoform X1 [K04361; EC 2.7.10.1]
Noki (111348364): leucine-rich repeat-containing protein 24 [K20230]
sev (111362522): proto-oncogene tyrosine-protein kinase ROS isoform X1 [K05088; EC 2.7.10.1]
Shc (111353323): SHC-transforming protein 1 [K06279]
drk (111359851): protein enhancer of sevenless 2B [K04364]
dos (111360654): uncharacterized protein LOC111360654 isoform X1 [K20231]
csw (111358226): tyrosine-protein phosphatase non-receptor type 11 [K07293; EC 3.1.3.48]
111360895: tyrosine-protein phosphatase corkscrew-like isoform X1 [K07293; EC 3.1.3.48]
Sos (111354733): protein son of sevenless [K03099]
sty (111358674): protein sprouty [K17383]
Ras85D (111354928): LOW QUALITY PROTEIN: GTPase HRas-like [K07827]
vap (111354973): ras GTPase-activating protein 1 [K04352]
RasGAP1 (111356197): GTPase-activating protein [K12380]
raf (111357471): raf homolog serine/threonine-protein kinase phl isoform X1 [K04365; EC 2.7.11.1]
14-3-3zeta (111353036): 14-3-3 protein zeta isoform X1 [K16197]
mts (111353994): serine/threonine-protein phosphatase 2A catalytic subunit beta isoform [K04382; EC 3.1.3.16]
ave (111353853): protein aveugle [K28209]
ksr (111365055): kinase suppressor of Ras 2 isoform X1 [K18529; EC 2.7.11.1]
Dsor1 (111354994): dual specificity mitogen-activated protein kinase kinase dSOR1 isoform X1 [K04368; EC 2.7.12.2]
rl (111352172): mitogen-activated protein kinase 1 [K04371; EC 2.7.11.24]
PTP-ER (111354722): uncharacterized protein LOC111354722 [K20220; EC 3.1.3.48]
msk (111360600): importin-7 isoform X1 [K20223]
cic (111348666): putative transcription factor capicua isoform X1 [K20225]
dsf (111348467): nuclear receptor subfamily 2 group E member 1 [K08545]
111360502: nuclear receptor subfamily 2 group E member 1 [K08545]
Gro (111354917): protein groucho isoform X1 [K04497]
111355272: protein groucho-like [K04497]
hkb (111357210): Krueppel-like factor 10 [K12379]
pnt (111350294): ETS-like protein pointed isoform X1 [K02678]
aop (111358312): ets DNA-binding protein pokkuri [K03211]
edl (111354846): ets DNA-binding protein pokkuri [K20232]
emb (111348136): exportin-1 [K14290]
111357446: protein tramtrack, beta isoform-like isoform X1 [K09237]
111352160: E3 ubiquitin-protein ligase SIAH1-like [K04506; EC 2.3.2.27]
111359342: E3 ubiquitin-protein ligase SIAH1-like [K04506; EC 2.3.2.27]
ebi (111354751): F-box-like/WD repeat-containing protein TBL1XR1 [K04508]
eff (111348509): ubiquitin-conjugating enzyme E2-17 kDa [K06689; EC 2.3.2.23]
[EC:2.3.2.23]
111353829: protein lozenge-like isoform X1 [K20214]
pros (111350433): homeobox protein prospero isoform X1 [K20211]
wgn (111358299): tumor necrosis factor receptor superfamily member wengen [K16679]
Dok (111357750): docking protein 1 [K20234]
Src42A (111361859): uncharacterized protein LOC111361859 isoform X1 [K08892; EC 2.7.10.2]
Src64B (111358793): tyrosine-protein kinase Src64B [K05704; EC 2.7.10.2]
Btk29A (111358189): tyrosine-protein kinase Btk29A isoform X1 [K07364; EC 2.7.10.2]
Shark (111353164): tyrosine-protein kinase shark [K17512; EC 2.7.10.2]
msn (111351259): serine/threonine-protein kinase mig-15 isoform X1 [K08840; EC 2.7.11.1]
RhoL (111354777): ras-like GTP-binding protein RhoL [K04392]
Mtl (111356011): ras-related C3 botulinum toxin substrate 1 [K04392]
111359294: ras-related protein Rac1 [K04392]
111358584: TNF receptor-associated factor 6 [K03175; EC 2.3.2.27]
CYLD (111352572): ubiquitin carboxyl-terminal hydrolase CYLD isoform X1 [K08601; EC 3.4.19.12]
Tab2 (111354185): uncharacterized protein LOC111354185 isoform X1 [K04404]
slpr (111356516): mitogen-activated protein kinase kinase kinase 11-like isoform X1 [K04417; EC 2.7.11.25]
Tak1 (111353710): mitogen-activated protein kinase kinase kinase 7 isoform X1 [K04427; EC 2.7.11.25]
alph (111350376): protein phosphatase 1A [K04461; EC 3.1.3.16]
hep (111353767): dual specificity mitogen-activated protein kinase kinase 7-like isoform X1 [K04431; EC 2.7.12.2]
Mkk4 (111362137): dual specificity mitogen-activated protein kinase kinase 4-like [K04430; EC 2.7.12.2]
bsk (111354082): stress-activated protein kinase JNK isoform X1 [K04440; EC 2.7.11.24]
Cka (111348236): striatin-3 isoform X1 [K17608]
Jra (111363758): transcription factor AP-1 [K04448]
kay (111362162): transcription factor kayak isoform X1 [K09031]
111350826: uncharacterized protein LOC111350826 isoform X1 [K20210]
raw (111355680): uncharacterized protein LOC111355680 isoform X1 [K20235]
dpp (111348383): protein decapentaplegic isoform X1 [K04662]
chic (111352301): profilin [K05759]
tkv (111354106): bone morphogenetic protein receptor type-1B isoform X1 [K13578; EC 2.7.11.30]
Mekk1 (111355907): mitogen-activated protein kinase kinase kinase 4 isoform X1 [K04428; EC 2.7.11.25]
Ask1 (111348123): mitogen-activated protein kinase kinase kinase 15 isoform X1 [K04426; EC 2.7.11.25]
lic (111359319): dual specificity mitogen-activated protein kinase kinase 6 isoform X1 [K04432; EC 2.7.12.2]
P38mapk (111353439): mitogen-activated protein kinase 14B-like isoform X1 [K04441; EC 2.7.11.24]
Atf-2 (111350089): uncharacterized protein LOC111350089 [K04450]
Duox (111347853): dual oxidase isoform X1 [K13411; EC 1.6.3.1, 1.11.1.-]
111360257: T-box transcription factor TBX3 isoform X1 [K10176]
Mef2 (111353419): myocyte-specific enhancer factor 2 isoform X1 [K09260]
Sod2 (111353668): superoxide dismutase [Mn], mitochondrial [K04564; EC 1.15.1.1]

The pathway described above: MAPK signaling pathway - fly - Spodoptera litura (tobacco cutworm)
KEGG pathway sliu04013
Class: Environmental Information Processing > Signal transduction
